MapMan bin: Multi-process regulation > Rop-GTPase regulatory system > ROP GTPase effector activities > GTPase effector (BDR)
Species: Triticum dicoccoides
Database: MapMan bin assignment (PLAZA 5.0)
Identifier: 27.4.5.3
Parent bin: Multi-process regulation > Rop-GTPase regulatory system > ROP GTPase effector activities

Genes assigned to this bin (14):
TRIDC5AG010910, TRIDC4BG012060, LOC119330380, LOC119284636, TRIDC5BG012840, LOC119354043, LOC119272079, LOC119281544, TRIDC4AG012670, TRIDC4BG048780, LOC119266652, LOC119290868, LOC119363141, TRIDC4AG037520
